Organism: Grantiella picta. Proteins placed by automatic annotation (unreviewed entries).

Sub-pathway: CTP from cytidine
Step 1 of 3: uridine/cytidine kinase (EC 2.7.1.48). Genes: Uckl1_0 (GRAPIC_R01773, A0A7K6DUU8), Uck2 (GRAPIC_R06087, A0A7K6EAS2), Uck1 (GRAPIC_R08391, A0A7K6ESB4)
  cytidine + ATP = CMP + ADP + H(+) [RHEA:24674]
  uridine + ATP = UMP + ADP + H(+) [RHEA:16825]

Pathway: CTP biosynthesis via salvage pathway (pyrimidine metabolism) in Grantiella picta.
